Organism: Cenchrus purpureus
Source: MapMan bin assignment (PLAZA 5.0)

Genes assigned to this bin (2):
- GWHGAORA024032
- GWHGAORA059443

MapMan bin: Coenzyme metabolism > molybdenum cofactor biosynthesis > molybdopterin biosynthesis > molybdopterin synthase complex > sulfur carrier component CNX7
Identifier: 7.1.2.2.2
Parent bin: Coenzyme metabolism > molybdenum cofactor biosynthesis > molybdopterin biosynthesis > molybdopterin synthase complex
